Organism: Solanum tuberosum
Source: MapMan bin assignment (PLAZA 5.0)

Genes assigned to this bin (1):
- LOC102580257 (nudix hydrolase 9)

MapMan bin: Carbohydrate metabolism > nucleotide sugar biosynthesis > GDP-D-mannose biosynthesis > GDP-D-mannose pyrophosphohydrolase (NUDT9)
Identifier: 3.13.1.3
Parent bin: Carbohydrate metabolism > nucleotide sugar biosynthesis > GDP-D-mannose biosynthesis
